One subsystem of AGORA2 Bacteroides fragilis BOB25, a genome-scale metabolic model of Bacteroides fragilis BOB25, version 2.01: 9 reactions and 7 genes.

1. anthranilate synthase, EC 4.1.3.27
   chorismate + L-glutamine => anthranilate + L-glutamate + H+ + Pyruvate  (cytosol)
   Genes: Bacteroides_fragilis_BOB25__.RAST.CDS.2586 and Bacteroides_fragilis_BOB25__.RAST.CDS.2585

2. anthranilate phosphoribosyltransferase, EC 2.4.2.18
   anthranilate + 5-Phospho-alpha-D-ribose 1-diphosphate => Diphosphate + N-(5-Phospho-D-ribosyl)anthranilate  (cytosol)
   Genes: Bacteroides_fragilis_BOB25__.RAST.CDS.2587

3. phosphoribosylanthranilate isomerase, EC 5.3.1.24
   N-(5-Phospho-D-ribosyl)anthranilate <=> 1-(2-Carboxyphenylamino)-1-deoxy-D-ribulose 5-phosphate  (cytosol)
   Genes: Bacteroides_fragilis_BOB25__.RAST.CDS.2589

4. indole-3-glycerol-phosphate synthase, EC 4.1.1.48
   1-(2-Carboxyphenylamino)-1-deoxy-D-ribulose 5-phosphate + H+ => C-(3-Indolyl)-glycerol 3-phosphate + CO2 + H2O  (cytosol)
   Genes: Bacteroides_fragilis_BOB25__.RAST.CDS.2588

5. tryptophan synthase (indoleglycerol phosphate), EC 4.2.1.20
   C-(3-Indolyl)-glycerol 3-phosphate + L-serine => Glyceraldehyde 3-phosphate + H2O + L-tryptophan  (cytosol)
   Genes: Bacteroides_fragilis_BOB25__.RAST.CDS.2584 and Bacteroides_fragilis_BOB25__.RAST.CDS.2590

6. (1S,2R)-1-C-(indol-3-yl)glycerol 3-phosphate, EC 4.2.1.20
   C-(3-Indolyl)-glycerol 3-phosphate <=> Glyceraldehyde 3-phosphate + Indole  (cytosol)
   Genes: Bacteroides_fragilis_BOB25__.RAST.CDS.2584 and Bacteroides_fragilis_BOB25__.RAST.CDS.2590

7. tryptophan synthase (indole), EC 4.2.1.122, 4.2.1.20
   Indole + L-serine => H2O + L-tryptophan  (cytosol)
   Genes: Bacteroides_fragilis_BOB25__.RAST.CDS.2590 and Bacteroides_fragilis_BOB25__.RAST.CDS.2584

8. TRPAS2i
   H2O + L-tryptophan => Indole + Ammonium + Pyruvate  (cytosol)

9. anthranilate synthase 2, EC 4.1.3.27
   chorismate + Ammonium => anthranilate + H2O + H+ + Pyruvate  (cytosol)
   Genes: Bacteroides_fragilis_BOB25__.RAST.CDS.2585 and Bacteroides_fragilis_BOB25__.RAST.CDS.2586

Genes: Bacteroides_fragilis_BOB25__.RAST.CDS.2587, Bacteroides_fragilis_BOB25__.RAST.CDS.2586, Bacteroides_fragilis_BOB25__.RAST.CDS.2585, Bacteroides_fragilis_BOB25__.RAST.CDS.2588, Bacteroides_fragilis_BOB25__.RAST.CDS.2589, Bacteroides_fragilis_BOB25__.RAST.CDS.2584, Bacteroides_fragilis_BOB25__.RAST.CDS.2590

Subsystem: Tryptophan metabolism